Organism: [Mycoplasma] phocae. Proteins placed by automatic annotation (unreviewed entries).

Sub-pathway: UDP from UMP (UMPK route)
Step 1 of 1: UMP kinase (EC 2.7.4.22). Genes: pyrH (DA803_02960, A0A2Z5IQK1)
  UMP + ATP = UDP + ADP [RHEA:24400]

Pathway: CTP biosynthesis via de novo pathway (pyrimidine metabolism) in [Mycoplasma] phocae.
